# OTOGL
Organism: Homo sapiens
Evidence: text mining, prediction, high-throughput screens or automatic expansion of pathway diagrams; not curated as such by hand
Identifier: Q3ZCN5
Protein name: Otogelin-like protein

Text-mined or predicted regulation:
Transcription factors without a cited paper, each regulates transcription of OTOGL: BRF2, GTF2B, HIF1A, NCOA3 [ReMap, DoRothEA confidence D]; CEBPA, CTCF, ESR1, FOS, FOXA1, GATA2, GATA3, STAT1, TAL1 [PAZAR, DoRothEA confidence D]